AGORA2 Klebsiella pneumoniae ERR2221118: Peptide metabolism
Organism: Klebsiella pneumoniae ERR2221118
18 reactions and 8 genes.
Reactions are grouped by the subsystem they have in other AGORA2 strains.

1. Hydrolysis of L-alanyl-L-aspartate, EC 3.4.11.23
   L-alanyl-L-aspartate + Water ⇌ L-alanine + L-aspartate  (cytoplasm)
   Genes: ERR2221118.contigs.RAST.CDS.2055 or ERR2221118.contigs.RAST.CDS.22 or ERR2221118.contigs.RAST.CDS.5488 or ERR2221118.contigs.RAST.CDS.1257 or ERR2221118.contigs.RAST.CDS.3168 or ERR2221118.contigs.RAST.CDS.3019 or ERR2221118.contigs.RAST.CDS.1801 or ERR2221118.contigs.RAST.CDS.3264 or ERR2221118.contigs.RAST.CDS.1801
   MetaNetX MNXR63966

2. Hydrolysis of L-alanyl-L-glutamine, EC 3.4.11.23
   L-alanyl-L-glutamine + Water ⇌ L-alanine + L-glutamine  (cytoplasm)
   Genes: ERR2221118.contigs.RAST.CDS.2055 or ERR2221118.contigs.RAST.CDS.5488 or ERR2221118.contigs.RAST.CDS.22 or ERR2221118.contigs.RAST.CDS.1257 or ERR2221118.contigs.RAST.CDS.3168 or ERR2221118.contigs.RAST.CDS.3019 or ERR2221118.contigs.RAST.CDS.1801 or ERR2221118.contigs.RAST.CDS.3264 or ERR2221118.contigs.RAST.CDS.1801
   MetaNetX MNXR63967

3. Hydrolysis of L-alanyl-L-glutamate, EC 3.4.11.23
   L-alanyl-L-glutamate + Water ⇌ L-alanine + L-glutamate  (cytoplasm)
   Genes: ERR2221118.contigs.RAST.CDS.2055 or ERR2221118.contigs.RAST.CDS.5488 or ERR2221118.contigs.RAST.CDS.22 or ERR2221118.contigs.RAST.CDS.1257 or ERR2221118.contigs.RAST.CDS.3168 or ERR2221118.contigs.RAST.CDS.3019 or ERR2221118.contigs.RAST.CDS.1801 or ERR2221118.contigs.RAST.CDS.3264 or ERR2221118.contigs.RAST.CDS.1801
   MetaNetX MNXR46338

4. Hydrolysis of L-alanylglycine, EC 3.4.11.23
   L-alanylglycine + Water ⇌ L-alanine + Glycine  (cytoplasm)
   Genes: ERR2221118.contigs.RAST.CDS.2055 or ERR2221118.contigs.RAST.CDS.5488 or ERR2221118.contigs.RAST.CDS.22 or ERR2221118.contigs.RAST.CDS.1257 or ERR2221118.contigs.RAST.CDS.3168 or ERR2221118.contigs.RAST.CDS.3019 or ERR2221118.contigs.RAST.CDS.1801 or ERR2221118.contigs.RAST.CDS.3264 or ERR2221118.contigs.RAST.CDS.1801
   MetaNetX MNXR63968

5. Hydrolysis of L-alanyl-L-histidine, EC 3.4.11.23
   L-alanyl-L-histidine + Water ⇌ L-alanine + L-histidine  (cytoplasm)
   Genes: ERR2221118.contigs.RAST.CDS.2055 or ERR2221118.contigs.RAST.CDS.5488 or ERR2221118.contigs.RAST.CDS.22 or ERR2221118.contigs.RAST.CDS.1257 or ERR2221118.contigs.RAST.CDS.3168 or ERR2221118.contigs.RAST.CDS.3019 or ERR2221118.contigs.RAST.CDS.1801 or ERR2221118.contigs.RAST.CDS.3264 or ERR2221118.contigs.RAST.CDS.1801
   MetaNetX MNXR63969

6. Hydrolysis of L-alanyl-L-leucine, EC 3.4.11.23
   L-alanyl-L-leucine + Water ⇌ L-alanine + L-leucine  (cytoplasm)
   Genes: ERR2221118.contigs.RAST.CDS.22 or ERR2221118.contigs.RAST.CDS.5488 or ERR2221118.contigs.RAST.CDS.2055 or ERR2221118.contigs.RAST.CDS.1257 or ERR2221118.contigs.RAST.CDS.3168 or ERR2221118.contigs.RAST.CDS.3019 or ERR2221118.contigs.RAST.CDS.1801 or ERR2221118.contigs.RAST.CDS.3264 or ERR2221118.contigs.RAST.CDS.1801
   MetaNetX MNXR14387

7. Hydrolysis of L-alanyl-L-threonine, EC 3.4.11.23
   L-alanyl-L-threonine + Water ⇌ L-alanine + L-threonine  (cytoplasm)
   Genes: ERR2221118.contigs.RAST.CDS.5488 or ERR2221118.contigs.RAST.CDS.22 or ERR2221118.contigs.RAST.CDS.2055 or ERR2221118.contigs.RAST.CDS.1257 or ERR2221118.contigs.RAST.CDS.3168 or ERR2221118.contigs.RAST.CDS.3019 or ERR2221118.contigs.RAST.CDS.1801 or ERR2221118.contigs.RAST.CDS.3264 or ERR2221118.contigs.RAST.CDS.1801
   MetaNetX MNXR80879

8. Hydrolysis of L-methionyl-L-alanine, EC 3.4.11.23
   Water + L-methionyl-L-alanine ⇌ L-alanine + L-methionine  (cytoplasm)
   Genes: ERR2221118.contigs.RAST.CDS.2055 or ERR2221118.contigs.RAST.CDS.22 or ERR2221118.contigs.RAST.CDS.5488 or ERR2221118.contigs.RAST.CDS.1257 or ERR2221118.contigs.RAST.CDS.3168 or ERR2221118.contigs.RAST.CDS.3019 or ERR2221118.contigs.RAST.CDS.1801 or ERR2221118.contigs.RAST.CDS.3264 or ERR2221118.contigs.RAST.CDS.1801
   MetaNetX MNXR80876

9. Hydrolysis of Glycyl-L-methionine, EC 3.4.11.23
   Glycyl-L-methionine + Water ⇌ Glycine + L-methionine  (cytoplasm)
   Genes: ERR2221118.contigs.RAST.CDS.2055 or ERR2221118.contigs.RAST.CDS.22 or ERR2221118.contigs.RAST.CDS.5488 or ERR2221118.contigs.RAST.CDS.1257 or ERR2221118.contigs.RAST.CDS.3168 or ERR2221118.contigs.RAST.CDS.3019 or ERR2221118.contigs.RAST.CDS.1801 or ERR2221118.contigs.RAST.CDS.3264 or ERR2221118.contigs.RAST.CDS.1801
   MetaNetX MNXR63965

10. Hydrolysis of Glycyl-L-asparagine, EC 3.4.11.23
   Glycyl-L-asparagine + Water ⇌ L-asparagine + Glycine  (cytoplasm)
   Genes: ERR2221118.contigs.RAST.CDS.2055 or ERR2221118.contigs.RAST.CDS.5488 or ERR2221118.contigs.RAST.CDS.22 or ERR2221118.contigs.RAST.CDS.1257 or ERR2221118.contigs.RAST.CDS.3168 or ERR2221118.contigs.RAST.CDS.3019 or ERR2221118.contigs.RAST.CDS.1801 or ERR2221118.contigs.RAST.CDS.3264 or ERR2221118.contigs.RAST.CDS.1801
   MetaNetX MNXR63971

11. Hydrolysis of Glycyl-L-aspartate, EC 3.4.11.23
   Glycyl-L-aspartate + Water ⇌ L-aspartate + Glycine  (cytoplasm)
   Genes: ERR2221118.contigs.RAST.CDS.2055 or ERR2221118.contigs.RAST.CDS.22 or ERR2221118.contigs.RAST.CDS.5488 or ERR2221118.contigs.RAST.CDS.1257 or ERR2221118.contigs.RAST.CDS.3168 or ERR2221118.contigs.RAST.CDS.3019 or ERR2221118.contigs.RAST.CDS.1801 or ERR2221118.contigs.RAST.CDS.3264 or ERR2221118.contigs.RAST.CDS.1801
   MetaNetX MNXR63975

12. Hydrolysis of Glycyl-L-glutamine, EC 3.4.11.23
   Glycyl-L-glutamine + Water ⇌ L-glutamine + Glycine  (cytoplasm)
   Genes: ERR2221118.contigs.RAST.CDS.22 or ERR2221118.contigs.RAST.CDS.5488 or ERR2221118.contigs.RAST.CDS.2055 or ERR2221118.contigs.RAST.CDS.1257 or ERR2221118.contigs.RAST.CDS.3168 or ERR2221118.contigs.RAST.CDS.3019 or ERR2221118.contigs.RAST.CDS.1801 or ERR2221118.contigs.RAST.CDS.3264 or ERR2221118.contigs.RAST.CDS.1801
   MetaNetX MNXR63972

13. Hydrolysis of Glycyl-L-glutamate, EC 3.4.11.23
   Glycyl-L-glutamate + Water ⇌ L-glutamate + Glycine  (cytoplasm)
   Genes: ERR2221118.contigs.RAST.CDS.2055 or ERR2221118.contigs.RAST.CDS.22 or ERR2221118.contigs.RAST.CDS.5488 or ERR2221118.contigs.RAST.CDS.1257 or ERR2221118.contigs.RAST.CDS.3168 or ERR2221118.contigs.RAST.CDS.3019 or ERR2221118.contigs.RAST.CDS.1801 or ERR2221118.contigs.RAST.CDS.3264 or ERR2221118.contigs.RAST.CDS.1801
   MetaNetX MNXR63973

14. Hydrolysis of Glycylleucine, EC 3.4.11.2
   Glycylleucine + Water ⇌ Glycine + L-leucine  (cytoplasm)
   Genes: ERR2221118.contigs.RAST.CDS.22 or ERR2221118.contigs.RAST.CDS.5488 or ERR2221118.contigs.RAST.CDS.2055 or ERR2221118.contigs.RAST.CDS.1257 or ERR2221118.contigs.RAST.CDS.3168 or ERR2221118.contigs.RAST.CDS.3019 or ERR2221118.contigs.RAST.CDS.1801 or ERR2221118.contigs.RAST.CDS.3264 or ERR2221118.contigs.RAST.CDS.1801
   MetaNetX MNXR100349

15. Hydrolysis of Glycylphenylalanine, EC 3.4.11.2
   Glycylphenylalanine + Water ⇌ Glycine + L-phenylalanine  (cytoplasm)
   Genes: ERR2221118.contigs.RAST.CDS.5488 or ERR2221118.contigs.RAST.CDS.22 or ERR2221118.contigs.RAST.CDS.2055 or ERR2221118.contigs.RAST.CDS.1257 or ERR2221118.contigs.RAST.CDS.3168 or ERR2221118.contigs.RAST.CDS.3019 or ERR2221118.contigs.RAST.CDS.1801 or ERR2221118.contigs.RAST.CDS.3264 or ERR2221118.contigs.RAST.CDS.1801
   MetaNetX MNXR100357

16. Hydrolysis of Prolylglycine, EC 3.4.13.18
   Glycylproline + Water ⇌ Glycine + L-proline  (cytoplasm)
   Genes: ERR2221118.contigs.RAST.CDS.22 or ERR2221118.contigs.RAST.CDS.5488 or ERR2221118.contigs.RAST.CDS.2055 or ERR2221118.contigs.RAST.CDS.1257 or ERR2221118.contigs.RAST.CDS.3168 or ERR2221118.contigs.RAST.CDS.3019 or ERR2221118.contigs.RAST.CDS.1801 or ERR2221118.contigs.RAST.CDS.3264 or ERR2221118.contigs.RAST.CDS.1801
   MetaNetX MNXR100360

17. Hydrolysis of Glycyl-L-tyrosine, EC 3.4.11.23
   Glycyl-L-tyrosine + Water ⇌ Glycine + L-tyrosine  (cytoplasm)
   Genes: ERR2221118.contigs.RAST.CDS.22 or ERR2221118.contigs.RAST.CDS.5488 or ERR2221118.contigs.RAST.CDS.2055 or ERR2221118.contigs.RAST.CDS.1257 or ERR2221118.contigs.RAST.CDS.3168 or ERR2221118.contigs.RAST.CDS.3019 or ERR2221118.contigs.RAST.CDS.1801 or ERR2221118.contigs.RAST.CDS.3264 or ERR2221118.contigs.RAST.CDS.1801
   MetaNetX MNXR29607

18. Gly-Cys aminopeptidase
   Gly-Cys + Water → L-cysteine + Glycine  (cytoplasm)
   Genes: ERR2221118.contigs.RAST.CDS.22 or ERR2221118.contigs.RAST.CDS.5488 or ERR2221118.contigs.RAST.CDS.2055 or ERR2221118.contigs.RAST.CDS.1257 or ERR2221118.contigs.RAST.CDS.3168 or ERR2221118.contigs.RAST.CDS.3019 or ERR2221118.contigs.RAST.CDS.1801 or ERR2221118.contigs.RAST.CDS.3264 or ERR2221118.contigs.RAST.CDS.1801
   MetaNetX MNXR29604

Genes: ERR2221118.contigs.RAST.CDS.2055, ERR2221118.contigs.RAST.CDS.22, ERR2221118.contigs.RAST.CDS.5488, ERR2221118.contigs.RAST.CDS.1257, ERR2221118.contigs.RAST.CDS.3168, ERR2221118.contigs.RAST.CDS.3019, ERR2221118.contigs.RAST.CDS.1801, ERR2221118.contigs.RAST.CDS.3264